Organism: Callithrix jacchus

Receptors in cell-cell communication lists:
1. ITGAV: listed by ConnectomeDB2025; inferred from the human pair; PMID 11877390
2. ITGB3: listed by ConnectomeDB2025; inferred from the human pair; PMID 11877390

Ligand: ANGPTL3